Peptidoglycan biosynthesis in Brochothrix thermosphacta

Class: Cell wall biogenesis. Proteins placed by automatic annotation (unreviewed entries).

Member: D-alanine--D-alanine ligase (EC 6.3.2.4). Genes: ddl (CNY62_08655, A0A1D2KKK7)
  2 D-alanine + ATP = D-alanyl-D-alanine + ADP + phosphate + H(+) [RHEA:11224]
Member: UDP-N-acetylmuramate dehydrogenase (EC 1.3.1.98). Genes: murB (CNY62_12385, A0A1D2LA69)
  UDP-N-acetyl-alpha-D-muramate + NADP(+) = UDP-N-acetyl-3-O-(1-carboxyvinyl)-alpha-D-glucosamine + NADPH + H(+) [RHEA:12248]
Member: glutamate racemase (EC 5.1.1.3). Genes: murI (CNY62_01575, A0A1D2LZX2)
  L-glutamate = D-glutamate [RHEA:12813]
Member: UDP-N-acetylmuramoyl-L-alanine--D-glutamate ligase (EC 6.3.2.9). Genes: murD (CNY62_02190, A0A1D2LHU6)
  UDP-N-acetyl-alpha-D-muramoyl-L-alanine + D-glutamate + ATP = UDP-N-acetyl-alpha-D-muramoyl-L-alanyl-D-glutamate + ADP + phosphate + H(+) [RHEA:16429]
Member: UDP-N-acetylglucosamine 1-carboxyvinyltransferase (EC 2.5.1.7). Genes: murA (CNY62_06925, A0A1D2JY01), murA (CNY62_06830, A0A1D2LBL5)
  phosphoenolpyruvate + UDP-N-acetyl-alpha-D-glucosamine = UDP-N-acetyl-3-O-(1-carboxyvinyl)-alpha-D-glucosamine + phosphate [RHEA:18681]
Member: UDP-N-acetylmuramate--L-alanine ligase (EC 6.3.2.8). Genes: murC (CNY62_10195, A0A1D2KZZ0)
  UDP-N-acetyl-alpha-D-muramate + L-alanine + ATP = UDP-N-acetyl-alpha-D-muramoyl-L-alanine + ADP + phosphate + H(+) [RHEA:23372]
Member: UDP-N-acetylmuramoyl-L-alanyl-D-glutamate--2,6-diaminopimelate ligase (EC 6.3.2.13). Genes: murE (CNY62_02200, A0A1D2LWG4)
  UDP-N-acetyl-alpha-D-muramoyl-L-alanyl-D-glutamate + meso-2,6-diaminopimelate + ATP = UDP-N-acetyl-alpha-D-muramoyl-L-alanyl-gamma-D-glutamyl-meso-2,6-diaminopimelate + ADP + phosphate + H(+) [RHEA:23676]
Member: UDP-N-acetylmuramoyl-tripeptide--D-alanyl-D-alanine ligase (EC 6.3.2.10). Genes: murF (CNY62_09335, A0A291C1D6)
  D-alanyl-D-alanine + UDP-N-acetyl-alpha-D-muramoyl-L-alanyl-gamma-D-glutamyl-meso-2,6-diaminopimelate + ATP = UDP-N-acetyl-alpha-D-muramoyl-L-alanyl-gamma-D-glutamyl-meso-2,6-diaminopimeloyl-D-alanyl-D-alanine + ADP + phosphate + H(+) [RHEA:28374]
Member: phospho-N-acetylmuramoyl-pentapeptide-transferase (EC 2.7.8.13). Genes: mraY (CNY62_02195, A0A1D2KU48)
  UDP-N-acetyl-alpha-D-muramoyl-L-alanyl-gamma-D-glutamyl-meso-2,6-diaminopimeloyl-D-alanyl-D-alanine + di-trans,octa-cis-undecaprenyl phosphate = di-trans,octa-cis-undecaprenyl diphospho-N-acetyl-alpha-D-muramoyl-L-alanyl-D-glutamyl-meso-2,6-diaminopimeloyl-D-alanyl-D-alanine + UMP [RHEA:28386]
Member: undecaprenyldiphospho-muramoylpentapeptide beta-N-acetylglucosaminyltransferase (EC 2.4.1.227). Genes: murG (CNY62_02185, A0A1D2JR26)
  di-trans,octa-cis-undecaprenyl diphospho-N-acetyl-alpha-D-muramoyl-L-alanyl-D-glutamyl-meso-2,6-diaminopimeloyl-D-alanyl-D-alanine + UDP-N-acetyl-alpha-D-glucosamine = di-trans,octa-cis-undecaprenyl diphospho-[N-acetyl-alpha-D-glucosaminyl-(1->4)]-N-acetyl-alpha-D-muramoyl-L-alanyl-D-glutamyl-meso-2,6-diaminopimeloyl-D-alanyl-D-alanine + UDP + H(+) [RHEA:31227]
Member: lipid II isoglutaminyl synthase (glutamine-hydrolyzing) (EC 6.3.5.13); glutaminase (EC 3.5.1.2). Genes: gatD (CNY62_10575, A0A291KJR1)
  beta-D-GlcNAc-(1->4)-Mur2Ac(oyl-L-Ala-gamma-D-Glu-L-Lys-D-Ala-D-Ala)-di-trans,octa-cis-undecaprenyl diphosphate + L-glutamine + ATP + H2O = beta-D-GlcNAc-(1->4)-Mur2Ac(oyl-L-Ala-D-isoglutaminyl-L-Lys-D-Ala-D-Ala)-di-trans,octa-cis-undecaprenyl diphosphate + L-glutamate + ADP + phosphate + H(+) [RHEA:57928]
  L-glutamine + H2O = L-glutamate + NH4(+) [RHEA:15889]
Member: lipid II isoglutaminyl synthase (glutamine-hydrolyzing) (EC 6.3.5.13). Genes: murT (CNY62_10570, A0A1D2LSK5)
  beta-D-GlcNAc-(1->4)-Mur2Ac(oyl-L-Ala-gamma-D-Glu-L-Lys-D-Ala-D-Ala)-di-trans,octa-cis-undecaprenyl diphosphate + L-glutamine + ATP + H2O = beta-D-GlcNAc-(1->4)-Mur2Ac(oyl-L-Ala-D-isoglutaminyl-L-Lys-D-Ala-D-Ala)-di-trans,octa-cis-undecaprenyl diphosphate + L-glutamate + ADP + phosphate + H(+) [RHEA:57928]
  beta-D-GlcNAc-(1->4)-Mur2Ac(oyl-L-Ala-gamma-D-Glu-L-Lys-D-Ala-D-Ala)-di-trans,octa-cis-undecaprenyl diphosphate + ATP = beta-D-GlcNAc-(1->4)-Mur2Ac(oyl-L-Ala-gamma-D-O-P-Glu-L-Lys-D-Ala-D-Ala)-di-trans,octa-cis-undecaprenyl diphosphate + ADP [RHEA:59488]
  beta-D-GlcNAc-(1->4)-Mur2Ac(oyl-L-Ala-gamma-D-O-P-Glu-L-Lys-D-Ala-D-Ala)-di-trans,octa-cis-undecaprenyl diphosphate + NH4(+) = beta-D-GlcNAc-(1->4)-Mur2Ac(oyl-L-Ala-D-isoglutaminyl-L-Lys-D-Ala-D-Ala)-di-trans,octa-cis-undecaprenyl diphosphate + phosphate + H(+) [RHEA:57932]
Other members. Genes: CNY62_04165 (A0A1D2K326), CNY62_05985 (A0A1D2M098)
